A KEGG organism pathway
Organism: Periweissella cryptocerci (Prokaryotes > Bacteria > Bacilli > Periweissella)
Genes are placed on KEGG's reference pathway by orthology. The organism may not use every step.
Only part of this genome's gene assignments is listed here.

Reactions:
- CDP-choline + (FucNAc4N)1 (GalNAc)2 (Glc)1 (Rib-ol)1 (P)1 (PP-Und)1 => (Cho)1 (FucNAc4N)1 (GalNAc)2 (Glc)1 (Rib-ol)1 (P)2 (PP-Und)1. CDP-choline + G13199 <=> CMP + G13200 (R12821, EC 2.7.8.-). Catalysed by lipopolysaccharide cholinephosphotransferase: EQG49_09095.
- di-trans,poly-cis-Undecaprenyl diphosphate => di-trans,poly-cis-Undecaprenyl phosphate. di-trans,poly-cis-Undecaprenyl diphosphate + H2O <=> di-trans,poly-cis-Undecaprenyl phosphate + Orthophosphate (R05627, EC 3.6.1.27). Catalysed by undecaprenyl-diphosphatase: EQG49_08250; undecaprenyl-diphosphatase: EQG49_09465.
- CDP-glycerol + 4-O-[(2R)-1-Glycerophospho]-N-acetyl-beta-D-mannosaminyl-(1->4)-N-acetyl-alpha-D-glucosaminyl-diphospho-ditrans,octacis-undecaprenol => PolyGroP-WTA. n CDP-glycerol + 4-O-[(2R)-1-Glycerophospho]-N-acetyl-beta-D-mannosaminyl-(1->4)-N-acetyl-alpha-D-glucosaminyl-diphospho-ditrans,octacis-undecaprenol <=> n CMP + PolyGroP-WTA (R12861, EC 2.7.8.12). Catalysed by CDP-glycerol glycerophosphotransferase: EQG49_08965, EQG49_09090, EQG49_11765.
- Phosphatidylglycerol + Glc2-DAG => GroP-Glc2DAG. Phosphatidylglycerol + Glc2-DAG <=> 1,2-Diacyl-sn-glycerol + GroP-Glc2DAG (R12900, EC 2.7.8.20). Catalysed by lipoteichoic acid synthase: EQG49_08305, EQG49_09335.
- Phosphatidylglycerol + GroP-Glc2DAG => Polyglycerolphosphate lipoteichoic acid. n Phosphatidylglycerol + GroP-Glc2DAG <=> n 1,2-Diacyl-sn-glycerol + Polyglycerolphosphate lipoteichoic acid (R12901). Catalysed by lipoteichoic acid synthase: EQG49_08305, EQG49_09335.
- UDP-D-glucose + 1,2-Diacyl-sn-glycerol => alpha-Glc-DAG. UDP-D-glucose + 1,2-Diacyl-sn-glycerol <=> UDP + alpha-Glc-DAG (R12902, EC 2.4.1.337). Catalysed by 1,2-diacylglycerol 3-alpha-glucosyltransferase: EQG49_09320.
- Phosphatidylglycerol + GroP-Gal-Glc-DAG => Polyglycerolphosphate lipoteichoic acid. n Phosphatidylglycerol + GroP-Gal-Glc-DAG <=> n 1,2-Diacyl-sn-glycerol + Polyglycerolphosphate lipoteichoic acid (R12813). Catalysed by lipoteichoic acid synthase: EQG49_08305, EQG49_09335.

The pathway described above: Teichoic acid biosynthesis - Periweissella cryptocerci
KEGG pathway wei00552
Class: Metabolism > Glycan biosynthesis and metabolism

Teichoic acids (TAs) are a class of cell surface glycopolymers found in the cell wall of Gram-positive bacteria. They are anionic polymers consisting of glycerol phosphate (GroP) or ribitol phosphate (RboP) repeat units linked by phosphodiester bonds. There are two types of teichoic acids: wall teichoic acid (WTA), which is attached to peptidoglycan by a disaccharide linkage unit, and lipoteichoic acid (LTA), which is attached to the plasma membrane by the Glc-DAG anchor. The repat units of both WTA and LTA may further be modified by glycosyl residues and/or D-alanine esters, generating structural variations.
